Viral life cycle - HIV-1 - Pseudomonas juntendi
KEGG pathway pju03250
Organism: Pseudomonas juntendi (Prokaryotes > Bacteria > other Gammaproteobacteria > Pseudomonas)
Derived from the reference map by orthology, which does not show that the pathway is active here.
Class: Genetic Information Processing > Information processing in viruses

Genes
L1P09_17955: peptidylprolyl isomerase A [K03767; EC 5.2.1.8]
